Alpha-ribazole biosynthesis in Burkholderia dolosa

Class: Nucleoside biosynthesis. Proteins placed by automatic annotation (unreviewed entries).

Sub-pathway: alpha-ribazole from 5,6-dimethylbenzimidazole
Step 1 of 2: nicotinate-nucleotide--dimethylbenzimidazole phosphoribosyltransferase (EC 2.4.2.21). Genes: cobT (I6K02_02760, A0A892HYV9)
  5,6-dimethylbenzimidazole + nicotinate beta-D-ribonucleotide = alpha-ribazole 5'-phosphate + nicotinate + H(+) [RHEA:11196]
